Organism: Lentilactobacillus otakiensis DSM 19908 = JCM 15040. Proteins placed by automatic annotation (unreviewed entries).

Sub-pathway: CoA from (R)-pantothenate
Step 1 of 5: pantothenate kinase (EC 2.7.1.33). Genes: coaA (LOT_1106, S4NRJ3)
  (R)-pantothenate + ATP = (R)-4'-phosphopantothenate + ADP + H(+) [RHEA:16373]
Step 3 of 5: phosphopantothenoylcysteine decarboxylase (EC 4.1.1.36); phosphopantothenate--cysteine ligase (CTP) (EC 6.3.2.5). Genes: coaBC (LOT_0285, S4NEV8)
  N-[(R)-4-phosphopantothenoyl]-L-cysteine + H(+) = (R)-4'-phosphopantetheine + CO2 [RHEA:16793]
  (R)-4'-phosphopantothenate + L-cysteine + CTP = N-[(R)-4-phosphopantothenoyl]-L-cysteine + CMP + diphosphate + H(+) [RHEA:19397]
Step 4 of 5: pantetheine-phosphate adenylyltransferase (EC 2.7.7.3). Genes: coaD (LOT_2000, S4NJH0)
  (R)-4'-phosphopantetheine + ATP + H(+) = 3'-dephospho-CoA + diphosphate [RHEA:19801]
Step 5 of 5: dephospho-CoA kinase (EC 2.7.1.24). Genes: coaE (LOT_0218, S4PN46)
  3'-dephospho-CoA + ATP = ADP + CoA + H(+) [RHEA:18245]

Pathway: coenzyme A biosynthesis (cofactor biosynthesis) in Lentilactobacillus otakiensis DSM 19908 = JCM 15040.
